One subsystem of 2060067.5 (emmamglass/ProbioticsAndWomensHealth), a genome-scale metabolic model of Chimaeribacter californicus: 3 reactions and 1 gene.
The model file names no subsystems; reactions are grouped by the subsystem or pathway that their identifiers have in BiGG, VMH, KEGG or MetaCyc, so a group may be only a fragment of its pathway.

- NADPH + O2 + H+ + Limonene → (-)-trans-Carveol + H2O + NADP in the cytosol. (-)-Limonene,NADPH:oxygen oxidoreductase (6-hydroxylating) (EC 1.14.13.48), encoded by ag:AAC25032.
- NADP + (-)-trans-Carveol ⇌ Carvol + NADPH + H+ in the cytosol. Carveol Dehydrogenase (EC 1.1.1.243), encoded by ag:AAC25032.
- NADPH + O2 + H+ + Limonene → Perillyl alcohol + H2O + NADP in the cytosol. (-)-Limonene,NADPH:oxygen oxidoreductase (7-hydroxylating) (EC 1.14.13.49), encoded by ag:AAC25032.

Subsystem: Monoterpenoid biosynthesis